# Photosynthesis > photophosphorylation > photosystem II > repair and reassembly cycle

Organism: Arabidopsis thaliana
Source: MapMan bin assignment (PLAZA 5.0)

Photosynthesis > photophosphorylation > photosystem II > repair and reassembly cycle > protease (FtsH1/5) (2):
VAR1, FTSH1

Photosynthesis > photophosphorylation > photosystem II > repair and reassembly cycle > protease (FtsH2/8) (2):
FTSH8, VAR2

Photosynthesis > photophosphorylation > photosystem II > repair and reassembly cycle > stabilizing factor (ELIP) (2):
- ELIP1 (Chlorophyll A-B binding family protein)
- ELIP2 (Chlorophyll A-B binding family protein)

Photosynthesis > photophosphorylation > photosystem II > repair and reassembly cycle > repair factor (PPL1) (1):
- PPL1 (PsbP-like protein 1)

Photosynthesis > photophosphorylation > photosystem II > repair and reassembly cycle > photoprotective factor (MPH1) (1):
AT5G07020

Photosynthesis > photophosphorylation > photosystem II > repair and reassembly cycle > assembly factor (HHL1) (1):
- AT1G67700 (multidrug resistance protein)

Photosynthesis > photophosphorylation > photosystem II > repair and reassembly cycle > assembly factor (MET1) (1):
ZKT

Photosynthesis > photophosphorylation > photosystem II > repair and reassembly cycle > assembly factor (CYP38) (1):
- CYP38 (cyclophilin 38)

Photosynthesis > photophosphorylation > photosystem II > repair and reassembly cycle > assembly factor (LQY1) (1):
LQY1

Identifier: 1.1.1.4
Parent bin: Photosynthesis > photophosphorylation > photosystem II
Child terms with annotated genes: Photosynthesis > photophosphorylation > photosystem II > repair and reassembly cycle > protease (FtsH1/5) (2); Photosynthesis > photophosphorylation > photosystem II > repair and reassembly cycle > protease (FtsH2/8) (2); Photosynthesis > photophosphorylation > photosystem II > repair and reassembly cycle > stabilizing factor (ELIP) (2); Photosynthesis > photophosphorylation > photosystem II > repair and reassembly cycle > repair factor (PPL1) (1); Photosynthesis > photophosphorylation > photosystem II > repair and reassembly cycle > photoprotective factor (MPH1) (1); Photosynthesis > photophosphorylation > photosystem II > repair and reassembly cycle > assembly factor (HHL1) (1); Photosynthesis > photophosphorylation > photosystem II > repair and reassembly cycle > assembly factor (MET1) (1); Photosynthesis > photophosphorylation > photosystem II > repair and reassembly cycle > assembly factor (CYP38) (1); Photosynthesis > photophosphorylation > photosystem II > repair and reassembly cycle > assembly factor (LQY1) (1)
